MapMan bin: Protein translocation > nucleus > nucleocytoplasmic transport > nuclear pore complex (NPC) > inner ring > scaffold nucleoporin (NUP155)
Species: Spirodela polyrhiza
Database: MapMan bin assignment (PLAZA 5.0)
Identifier: 23.5.1.1.2.3
Parent bin: Protein translocation > nucleus > nucleocytoplasmic transport > nuclear pore complex (NPC) > inner ring

Genes assigned to this bin (1):
- Spipo2G0021100
